Galnt10
Organism: Rattus norvegicus (translated from human by orthology)
Identifier: Q925R7
Protein name: Polypeptide N-acetylgalactosaminyltransferase 10

Regulation collected from pathway and interaction resources:
A0A0G2JSI8 regulates transcription of Galnt10 [HTRIdb; PMID 20610535]
Foxa1 regulates transcription of Galnt10 [HOCOMOCO, JASPAR, PAZAR, DoRothEA confidence C; PMID 21572391]
Gata3 induces transcription of Galnt10 [DoRothEA-A, HTRI, HTRIdb, PAZAR, ReMap, DoRothEA confidence A; PMID 19559773]